One subsystem of AGORA2 Novosphingobium aricivorans DSM 12444, a genome-scale metabolic model of Novosphingobium aricivorans DSM 12444, version 2.01: 12 reactions and 29 genes.
Reactions are grouped by the subsystem they have in other AGORA2 strains.

1. aldehyde dehydrogenase (aminoacetaldehyde, nad[c]), EC 1.2.1.3
   Aminoacetaldehyde + H2O + NAD+ <=> Glycine + 2 H+ + NADH  (cytoplasm)
   Genes: SARO_RS14210 or SARO_RS17185 or SARO_RS05980 or SARO_RS14550 or SARO_RS12605 or SARO_RS17045 or SARO_RS13105 or SARO_RS19370 or SARO_RS13905 or SARO_RS14895

2. Acetyl-CoA:carbon-dioxide ligase (ADP-forming), EC 6.4.1.2
   Acetyl-CoA + Carboxybiotin-carboxyl-carrier protein => Holocarboxylase (biotin covalent bound to Lys residue of apoC) + Malonyl-CoA  (cytoplasm)
   Genes: SARO_RS09530 and SARO_RS06505

3. 2-Oxogluterate synthase, EC 1.2.4.2, 1.8.1.4, 2.3.1.61
   CO2 + NADH + Succinyl-CoA => 2-Oxoglutarate + CoA + NAD+  (cytoplasm)
   Genes: SARO_RS05885 or SARO_RS05875 or SARO_RS05880

4. alcohol dehydrogenase (glycerol), EC 1.1.1.1
   D-Glyceraldehyde + H+ + NADH <=> Glycerol + NAD+  (cytoplasm)
   Genes: SARO_RS14180 or SARO_RS04970 or SARO_RS09335 or SARO_RS18190 or SARO_RS07175

5. Lactaldehyde Dehydrogenase, EC 1.2.1.22
   H2O + (S)-lactaldehyde + NAD+ => 2 H+ + L-lactate + NADH  (cytoplasm)
   Genes: (SARO_RS08630 and SARO_RS08630) or SARO_RS05510

6. L-Lactate dehydrogenase, irreversible
   2 Ferricytochrome c + L-lactate => 2 Ferrocytochrome C + 2 H+ + Pyruvate  (cytoplasm)
   Genes: SARO_RS05235 or SARO_RS03865

7. L-Lactate dehydrogenase (ubiquinone), EC 1.1.2.3
   L-lactate + Ubiquinone-8 => Pyruvate + Ubiquinol-8  (cytoplasm)
   Genes: SARO_RS03865 or SARO_RS05235

8. L-Lactate dehydrogenase (menaquinone), EC 1.1.2.3
   L-lactate + Menaquinone 8 => Menaquinol 8 + Pyruvate  (cytoplasm)
   Genes: SARO_RS03865 or SARO_RS05235

9. Malic Enzyme (NADP), EC 1.1.1.40
   L-malate + NADP+ => CO2 + NADPH + Pyruvate  (cytoplasm)
   Genes: SARO_RS16710

10. phosphoenolpyruvate carboxylase, reversible, EC 4.1.1.31
   H+ + Oxaloacetate + phosphate <=> CO2 + H2O + Phosphoenolpyruvate  (cytoplasm)
   Genes: SARO_RS12940

11. Hydroxyacylglutathione Hydrolase, EC 3.1.2.6
   H2O + (R)-S-lactoylglutathionate(1-) => Reduced glutathione + H+ + D-lactate  (cytoplasm)
   Genes: SARO_RS06610

12. Lactoylglutathione Lyase, EC 4.4.1.5
   Reduced glutathione + methylglyoxal => (R)-S-lactoylglutathionate(1-)  (cytoplasm)
   Genes: SARO_RS02200 or SARO_RS15415

Subsystem: Pyruvate metabolism